DTTP biosynthesis in Microbacterium sediminis

Class: Pyrimidine metabolism. Proteins placed by automatic annotation (unreviewed entries).

Member: thymidylate synthase (EC 2.1.1.45). Genes: thyA (A7J15_06405, A0A1B9NB58)
  dUMP + (6R)-5,10-methylene-5,6,7,8-tetrahydrofolate = 7,8-dihydrofolate + dTMP [RHEA:12104]
